Vesicle trafficking > retrograde trafficking > vesicle tethering > DSL1 tethering complex > component MIP2
Zea mays, MapMan bin assignment (MapMan store resource 537)

Identifier: 22.2.3.2.3
Parent bin: Vesicle trafficking > retrograde trafficking > vesicle tethering > DSL1 tethering complex

Genes assigned to this bin (1):
- LOC100193870 (MAG2-interacting protein 2)
